L-asparagine degradation I

Organism: Aquilegia coerulea
Source: AcoeruleaCyc enzyme list, placed on PMN pathways by enzyme name (computationally predicted pathway/genome database)

Identifier: ASPARAGINE-DEG1-PWY
Pathway class: L-asparagine Degradation
Evidence in the reference record: experimental

Summary (from the reference record of this pathway):
Asparagine is the first amino acid discovered in plants. It is the major nitrogen transport and storage compound. In plants, asparagine is further metabolized in two routes, via asparaginase (see asparagine degradation I) or asparagine aminotransferase (see asparagine degradation II). Studies in pea suggested that the predominant route differs in different tissues. The asparaginase pathway predominates in seeds, whereas the aminotransferase pathway predominates in leaves. In the asparaginase pathway, as depicted here, asparagine is deaminated to release aspartate and ammonia. The liberated ammonia is reassimilated and utilized in synthesis of all nitrogen-containing-compounds of the cell and in particular the amino acids. In plants, there is no evidence that the other product aspartate is further metabolized to phosphoenolpyruvate as depicted in the MetaCyc human pathway (asparagine degradation I).

Steps:
1. L-asparagine + H2O => L-aspartate + ammonium (EC 3.5.1.38, 3.5.1.1; ASPARAGHYD-RXN; location: periplasm (sensu Gram-negative Bacteria), cytosol)
   enzyme: asparaginase, encoded by Aqcoe1G437000, Aqcoe5G434100, Aqcoe2G117300, Aqcoe5G141700
   enzyme: L-asparaginase, encoded by Aqcoe3G274000

Genes (5): Aqcoe1G437000, Aqcoe5G434100, Aqcoe2G117300, Aqcoe5G141700, Aqcoe3G274000
